# Phytohormone action > abscisic acid > biosynthesis > neoxanthin biosynthesis cofactor (NXD1)

Organism: Zostera marina
Source: MapMan bin assignment (PLAZA 5.0)

Genes assigned to this bin (1):
- Zosma04g17590

Identifier: 11.1.1.3
Parent bin: Phytohormone action > abscisic acid > biosynthesis
